# Pentose and glucuronate interconversions - Campylobacter upsaliensis
KEGG pathway cux00040
Organism: Campylobacter upsaliensis (Prokaryotes > Bacteria > Campylobacterota > Campylobacter)
Derived from the reference map by orthology, which does not show that the pathway is active here.
Class: Metabolism > Carbohydrate metabolism

## Reactions
  D-Glucose 1-phosphate => UDP-glucose. UTP + D-Glucose 1-phosphate <=> Diphosphate + UDP-glucose (R00289, EC 2.7.7.9). Catalysed by UTP--glucose-1-phosphate uridylyltransferase: galU (CUP3940_0022).
  D-Ribulose 5-phosphate <=> D-Xylulose 5-phosphate (R01529, EC 5.1.3.1). Catalysed by ribulose-phosphate 3-epimerase: rpe (CUP3940_0728).
